EMBL GEMs Glycomyces tenuis DSM 44171, a genome-scale metabolic model of Glycomyces tenuis DSM 44171: subsystems with one or two reactions
The model file names no subsystems; reactions are grouped by the subsystem or pathway that their identifiers have in BiGG, VMH, KEGG or MetaCyc, so a group may be only a fragment of its pathway.

Glycolysis
- ATP + 2 H+ + 2-Dehydro-D-gluconate => ADP + 6-Phospho-2-dehydro-D-gluconate in the cytosol. Dehydrogluconokinase (EC 2.7.1.13), encoded by WP_026931390.1.
- NADPH + 6-Phospho-2-dehydro-D-gluconate <=> 6-Phospho-D-gluconate + 2 H+ + NADP+ in the cytosol. Phosphogluconate 2 dehydrogenase (EC 1.1.1.43), encoded by WP_026928971.1.

Benzoate degradation
- CoA + 3-Oxoadipyl-CoA => Acetyl-CoA + Succinyl-CoA in the cytosol. 3-oxoadipyl-CoA thiolase (EC 2.3.1.174), encoded by WP_026932240.1.

Pentose and glucuronate interconversions
- 2 H2O + Alpha-L-Arabinan (3 subunits) => 3 L-Arabinose in the extracellular space. Alpha-N-arabinofuranosidase, encoded by WP_081687706.1.
- ATP + D-Ribulose => ADP + H+ + D-Ribulose 5-phosphate in the cytosol. RBK Dr (EC 2.7.1.16, 2.7.1.47), encoded by WP_026929589.1.

Aminosugars metabolism
- N-Acetyl-D-glucosamine 6-phosphate <=> N-Acetyl-D-glucosamine 1-phosphate in the cytosol. Phosphoacetylglucosamine mutase (EC 5.4.2.3), encoded by WP_026929499.1.

Carbohydrate Metabolism
- (S)-2-Acetolactate + H+ => CO2 + R Acetoin in the cytosol. Acetolactate decarboxylase (EC 4.1.1.5), no gene assigned.

Nucleotide Metabolism
- AMP + Inorganic triphosphate <=> ADP + Diphosphate in the cytosol. Adenylate kinase (Inorganic triphosphate) (EC 2.7.4.3), encoded by WP_026929027.1.
- ATP + Ammonium + UTP => ADP + CTP + 2 H+ + Phosphate in the cytosol. CTP synthase  NH3 (EC 6.3.4.2), encoded by WP_026930267.1.

Nucleotides
- DAMP + DATP <=> 2 DADP in the cytosol. Adenylate kinase (d form), encoded by WP_026929027.1.
- ATP + H+ + Sulfate => Adenosine 5'-phosphosulfate + Diphosphate in the cytosol. Sulfate adenylyltransferase (EC 2.7.7.4), encoded by WP_026929510.1 and WP_051325452.1.

Purine synthesis
- Adenosine + GTP => AMP + GDP + H+ in the cytosol. Adenosine kinase, encoded by WP_081687551.1.
- Adenosine + DGTP => AMP + DGDP + H+ in the cytosol. Adenosine kinase, encoded by WP_081687551.1.

Thiamine metabolism
- 5-amino-1-(5-phospho-D-ribosyl)imidazole + 2 H+ => 4-Amino-5-hydroxymethyl-2-methylpyrimidine + Glycolaldehyde + Phosphate in the cytosol. 4 amino 5 hydroxymethyl 2 methylpyrimidine synthetase, encoded by WP_026929496.1.
- H2O + Thiamin => 4-Amino-5-hydroxymethyl-2-methylpyrimidine + 4-Methyl-5-(2-hydroxyethyl)-thiazole + H+ in the cytosol. Thiaminase (EC 3.5.99.2), no gene assigned.

Coenzymes and prosthetic groups
- 5-amino-1-(5-phospho-D-ribosyl)imidazole + H2O => 4-Amino-5-hydroxymethyl-2-methylpyrimidine + Glycolaldehyde + 0.5 O2 + Phosphate in the cytosol. 4 amino 5 hydroxymethyl 2 methylpyrimidine synthetase, encoded by WP_026929496.1.
- Dethiobiotin + 2 Sulfur => Biotin + H+ + Hydrogen sulfide in the cytosol. Biotin synthase (EC 2.8.1.6), encoded by WP_035699251.1.

IMP Biosynthesis
- 5-amino-1-(5-phospho-D-ribosyl)imidazole + CO2 <=> 5-amino-1-(5-phospho-D-ribosyl)imidazole-4-carboxylate + H+ in the cytosol. Phosphoribosylaminoimidazole carboxylase (EC 4.1.1.21), encoded by (WP_026930709.1 and WP_026931014.1) or (WP_026931013.1 and WP_026931014.1).

Purine metabolism
- Allantoin [extracellular space] + H+ [extracellular space] <=> Allantoin [cytosol] + H+ [cytosol]. Allantoin transport in via proton symport, no gene assigned.
- ATP + IDP => ADP + ITP in the cytosol. Nucleoside diphosphate kinase  ATPIDP (EC 2.7.4.6), encoded by WP_081687163.1.

Methylglyoxal Metabolism
- Dihydroxyacetone phosphate => Methylglyoxal + Phosphate in the cytosol. Methylglyoxal synthase (EC 4.2.3.3), spontaneous (no gene).
- H+ + Methylglyoxal + NADPH => Acetol + NADP+ in the cytosol. Aldose reductase (methylglyoxal) (EC 1.1.1.-), encoded by WP_026931097.1 or WP_026931326.1 or WP_026931859.1.

Ubiquinone Biosynthesis
- 2-Demethylmenaquinone 8 + S-Adenosyl-L-methionine + H+ => S-Adenosyl-L-homocysteine + Menaquinol 8 in the cytosol. S-adenosylmethione:2-demthylmenaquinone methyltransferase (menaquinone 8), encoded by WP_081687788.1.

ATP-driven transport
- ATP [cytosol] + H2O [cytosol] + L-Arginine [extracellular space] => ADP [cytosol] + L-Arginine [cytosol] + H+ [cytosol] + Phosphate [cytosol]. L-arginine transport via ABC system (EC 3.6.3.21), encoded by WP_026931685.1 and WP_051326155.1 and WP_081687642.1.

Alternate Carbon and Nitrogen source, Amines and Polyamines Metabolism
- Betaine aldehyde + H2O + NADP+ => Glycine betaine + 2 H+ + NADPH in the cytosol. Betaine-aldehyde dehydrogenase (EC 1.2.1.8), encoded by WP_026929880.1.
- H2O + Choline sulfate => Choline + H+ + Sulfate in the cytosol. CHOLINE-SULFATASE-RXN (EC 3.1.6.6), encoded by WP_026932197.1.

Starch and sucrose metabolism
- H2O + Cellobiose => 2 D-Glucose in the cytosol. Beta-glucosidase (EC 3.2.1.74), encoded by WP_026929127.1 or WP_035705156.1.
- H2O + Maltose => 2 D-Glucose in the cytosol. Alpha glucosidase (EC 3.2.1.20), encoded by WP_051325674.1.

Other function
- Choline + FAD => Betaine aldehyde + FADH2 in the cytosol. Choline dehydrogenase  FAD dependent (EC 1.1.99.1), encoded by WP_026928610.1.

Other Amino Acid Metabolism
- D-Alanine + H2O + O2 => Hydrogen peroxide + Ammonium + Pyruvate in the cytosol. D amino acid oxidase (EC 1.4.3.3), encoded by WP_026930868.1.
- H+ + Ammonium hydroxide <=> H2O + Ammonium in the cytosol. NH4OH dissociation, no gene assigned.

Folate biosynthesis
- Dihydroneopterin => Glycolaldehyde + 2 Amino 4 hydroxy 6 hydroxymethyl 7 8 dihydropteridine in the cytosol. Dihydroneopterin aldolase, no gene assigned.

UTP/CTP de novo Synthesis
- (S)-Dihydroorotate + Menaquinone 6 <=> Orotate + Menaquinol 6 in the cytosol. DHORD3 (EC 1.3.3.1), encoded by WP_035698855.1.

Riboflavin metabolism
- GTP + 3 H2O => Formate + 2 H+ + Diphosphate + 2 5 Diamino 6 hydroxy 4 5 phosphoribosylamino pyrimidine in the cytosol. GTP cyclohydrolase II, encoded by WP_026930501.1.
- H+ + H2O + 2 5 Diamino 6 hydroxy 4 5 phosphoribosylamino pyrimidine => 5-Amino-6-(5'-phosphoribosylamino)uracil + Ammonium in the cytosol. Diaminohydroxyphosphoribosylaminopyrimidine deaminase, no gene assigned.

Tetrahydrobiopterin
- H+ + NADH + 6,7-Dihydrobiopterin => NAD+ + Tetrahydrobiopterin in the cytosol. 6,7-dihydropteridine reductase (EC 1.5.1.34), encoded by WP_026932342.1.

Fatty Acid Metabolism
- Dodecanoate (n-C12:0) + 3 H+ + Malonyl-CoA + 2 NADPH => CO2 + CoA + H2O + 2 NADP+ + Tetradecanoate (n-C14:0) in the cytosol. Fatty acid synthase  n C140 (EC 2.3.1.85), encoded by WP_026929648.1.

Methane metabolism
- Formate + NAD+ => CO2 + NADH in the cytosol. Formate dehydrogenase (EC 1.2.1.2), encoded by WP_026932505.1 and WP_026932506.1.

Photosynthesis
- H+ + NADP+ + 2 Reduced ferredoxin <=> NADPH + 2 Oxidized ferredoxin in the cytosol. Ferredoxin---NADP+ reductase (EC 1.18.1.2), no gene assigned.

Respiratory chain
- NADP+ + Reduced ferredoxin <=> H+ + NADPH + Oxidized ferredoxin in the cytosol. FRDO (EC 1.18.1.2), encoded by WP_051325938.1 and WP_051325939.1.
- D-Lactate + Menaquinone 6 => Pyruvate + Menaquinol 6 in the cytosol. LDH D1, no gene assigned.

One carbon pool by folate
- 5,6,7,8-Tetrahydrofolate + S Aminomethyldihydrolipoylprotein => 5,10-Methylenetetrahydrofolate + Ammonium + Dihydrolipolprotein in the cytosol. Glycine cleavage complex (EC 2.1.2.10), encoded by WP_026929202.1.

Glyoxylate Metabolism
- ATP + (R)-Glycerate => 3-Phospho-D-glycerate + ADP + H+ in the cytosol. Glycerate kinase (EC 2.7.1.31), encoded by WP_026931093.1.
- Glyoxylate + H+ + NADH => Glycolate + NAD+ in the cytosol. Glycolate dehydrogenase (NAD) (EC 1.1.1.79), encoded by WP_026930447.1.

Glutathione metabolism
- Reduced glutathione + H2O => Cys-Gly + L-Glutamate in the cytosol. Glutathione hydralase (periplasmic) (EC 3.4.19, 3.4.19.13), no gene assigned.

Putative Transporters
- 3-hydroxycinnamic acid [extracellular space] + H+ [extracellular space] <=> 3-hydroxycinnamic acid [cytosol] + H+ [cytosol]. 3-hydroxycinnamic acid transport via proton symport, reversible, no gene assigned.
- 3-(3-hydroxy-phenyl)propionate [extracellular space] + H+ [extracellular space] <=> 3-(3-hydroxy-phenyl)propionate [cytosol] + H+ [cytosol]. 3-(3-hydroxyphenyl)propionate transport via proton symport, reversible, no gene assigned.

Terpenoid backbone biosynthesis
- Hydroxymethylglutaryl CoA => Acetoacetate + Acetyl-CoA in the cytosol. Hydroxymethylglutaryl-CoA lyase (EC 4.1.3.4), encoded by WP_026928684.1.

Channel-type facilitator
- Potassium [cytosol] + H+ [extracellular space] => H+ [cytosol] + Potassium [extracellular space]. Potassium transport out via proton antiport, encoded by WP_026931811.1 or WP_026931814.1 or WP_026931815.1 or WP_026931816.1 or WP_035700140.1.
- Nitrite [cytosol] => Nitrite [extracellular space]. Nitrite transport, extracellular, encoded by WP_051325347.1.

Laminarine Metabolism
- H2O + Laminaribiose => 2 D-Glucose in the cytosol. Laminaribiase, encoded by WP_026929127.1 or WP_035705156.1.
- 14 H2O + Laminarin (n=30 repeat units, beta -1,3 glc) => 15 Laminaribiose in the extracellular space. Laminarinase (extracellular), encoded by WP_081687501.1.

Fructose and mannose metabolism
- GTP + H+ + D-Mannose 1-phosphate => GDP-D-mannose + Diphosphate in the cytosol. Mannose 1 phosphate guanylyltransferase (EC 2.7.7.13), encoded by WP_026932286.1.

Inositol phosphate metabolism
- D-Glucose 6-phosphate => 1D-myo-Inositol 1-phosphate in the cytosol. Myo Inositol 1 phosphate synthase (EC 5.5.1.4), encoded by WP_026928717.1.

1 2 Propanediol Catabolism
- CoA + NAD+ + Propanal <=> H+ + NADH + Propanoyl-CoA in the cytosol. Methylmalonate-semialdehyde dehydrogenase (propanol) (EC 1.2.1.87), no gene assigned.

Wood Ljungadhl Pathway
- H+ + 5,10-Methylenetetrahydrofolate + 2 NADH + Ferredoxin (oxidized form 4:2) <=> 5-Methyltetrahydrofolate + 2 NAD+ + Ferredoxin (reduced form 4:2) in the cytosol. 5,10-methylenetetrahydrofolate reductase (Ferredoxin) Electron bifurcating, no gene assigned.

NAD Metabolism
- ATP + Deamino-NAD+ + L-Glutamine + H2O => AMP + L-Glutamate + H+ + NAD+ + Diphosphate in the cytosol. Nicotinate-mononucleotide adenylyltransferase (EC 6.3.5.1), encoded by WP_026931078.1.
- Phosphate + N Ribosylnicotinamide C11H15N2O5 <=> H+ + Nicotinamide + Alpha-D-Ribose 1-phosphate in the cytosol. Purine nucleoside phosphorylase (EC 2.4.2.1), encoded by WP_026930019.1.

Nicotinate and nicotinamide metabolism
- H+ + Nicotinate + 5-Phospho-alpha-D-ribose 1-diphosphate => Nicotinate D-ribonucleotide + Diphosphate in the cytosol. NAPRTase (EC 2.4.2.11), encoded by WP_026930673.1.

Other
- H+ + Ammonia <=> Ammonium in the cytosol. Ammomnium proton dissociation, spontaneous (no gene).

Biomass and maintenance functions
- ATP + H2O => ADP + H+ + Phosphate in the cytosol. Nucleoside-triphosphatase (ATP) (EC 3.6.4.9), encoded by WP_026930235.1 or WP_035696626.1 or WP_081687191.1.
- ATP + H2O => ADP + H+ + Phosphate in the cytosol. ATP maintenance requirement (EC 3.6.1.15, 3.6.1.3, 3.6.1.5), spontaneous (no gene).

Photorespiration/Glyoxylate Degredation
- H+ + Oxalate => CO2 + Formate in the cytosol. Oxalate decarboxylase (EC 4.1.1.2), no gene assigned.

Aromatic Acid Breakdown
- Phenylacetic acid [extracellular space] <=> Phenylacetic acid [periplasm]. Phenylacetic acid transport via outer membrane porin, encoded by WP_081687578.1.

Gluconeogenesis
- H+ + Pyruvate + Lipoamide => CO2 + S-Acetyldihydrolipoamide in the cytosol. Pyruvate dehydrogenase (lipoamide) (EC 1.2.4.1), encoded by WP_026931517.1 and WP_026931518.1.
- CoA + S-Acetyldihydrolipoamide <=> Acetyl-CoA + Dihydrolipoamide in the cytosol. Pyruvate dehydrogenase (dihydrolipoamide) reversible (EC 2.3.1.12), encoded by WP_026931519.1.

Homogentisate Pathway
- O2 + L-Phenylalanine + Tetrahydrobiopterin => H2O + L-Tyrosine + 6,7-Dihydrobiopterin in the cytosol. L-Phenylalanine,tetrahydrobiopterin:oxygen oxidoreductase (4-hydroxylating) Phenylalanine, tyrosine and tryptophan biosynthesis EC:1.14.16.1, encoded by WP_026930440.1.

Propanoate metabolism
- ATP + Bicarbonate + Propanoyl-CoA => ADP + H+ + (S)-Methylmalonyl-CoA + Phosphate in the cytosol. Propionyl-CoA carboxylase (EC 6.4.1.3), encoded by WP_026930021.1.

Respiration
- ATP + Diphosphate => ADP + Inorganic triphosphate in the cytosol. Polyphosphate kinase, encoded by WP_026928661.1.

CoA Biosynthesis
- D-4'-Phosphopantothenate + ATP + L-Cysteine => N-((R)-4-Phosphopantothenoyl)-L-cysteine + AMP + H+ + Diphosphate in the cytosol. 4'-Phosphopantothenate:L-cysteine ligase (EC 6.3.2.5), encoded by WP_026930517.1.

PEP-dependent transporter
- Phosphoenolpyruvate [cytosol] + D-Sorbitol [extracellular space] => Pyruvate [cytosol] + D-Sorbitol 6-phosphate [cytosol]. D-sorbitol transport via PEP:Pyr PTS, no gene assigned.

Cofactor Metabolism
- Fe2+ + Sirohydrochlorin 2 => 2 H+ + Siroheme in the cytosol. SHCHF2, encoded by WP_051325811.1.

Alanine, aspartate and glutamate metabolism
- Pyruvate + L-Serine <=> L-Alanine + Hydroxypyruvate in the cytosol. Serine-pyruvate aminotransferase (EC 2.6.1.51), encoded by WP_026930463.1.

Oxidoreduction of electron transfer metabolites
- H+ + NADPH + Succinyl-CoA <=> CoA + NADP+ + Succinic semialdehyde in the cytosol. Succinyl-coA reductase (NADPH) (EC 1.2.1.76), encoded by WP_026932245.1.

Cofactor and Prosthetic Group Metabolism
- Hydrogen peroxide + Reduced thioredoxin => 2 H2O + Oxidized thioredoxin in the cytosol. Hydrogen peroxide reductase (thioredoxin) (EC 1.11.1.16), encoded by (WP_026928722.1 and WP_026930936.1) or (WP_026929651.1 and WP_026930936.1).

Transport, ABC system
- ATP [cytosol] + H2O [cytosol] + Urea [periplasm] => ADP [cytosol] + H+ [cytosol] + Phosphate [cytosol] + Urea [cytosol]. Urea transport via ABC system (periplasm), encoded by WP_026929138.1 and WP_026931593.1 and WP_026931595.1 and WP_026931596.1 and WP_026931597.1.